Target: PRPS1
Organism: Homo sapiens
Evidence: text mining, prediction, high-throughput screens or automatic expansion of pathway diagrams; not curated as such by hand
Identifier: P60891
Protein name: Ribose-phosphate pyrophosphokinase 1

Text-mined or predicted regulation:
1. Transcription factors without a cited paper, each regulates transcription of PRPS1: CEBPA, CTCF, E2F1, EGR1, ESR1, ETS1, FOXA1, FOXP1, GATA3, MITF, SPI1, TFAP2C, VDR [PAZAR, DoRothEA confidence D]; PRDM1 [ReMap, DoRothEA confidence D]; STAT1 [ARACNe-GTEx, PAZAR, DoRothEA confidence D]